Organism: Oryza sativa ssp. indica
Source: MapMan bin assignment (PLAZA 5.0)

Proteolytic core component ClpP1/3-6 (5):
OsR498G0101084700.01, OsR498G0305794200.01, OsR498G0306186500.01, OsR498G0612784000.01, OsR498G1019262500.01

Non-proteolytic core component ClpR (2):
OsR498G0305927400.01, OsR498G0511444000.01

Plant-specific stabilizing component ClpT (1):
OsR498G0305567600.01

Chaperone component ClpC (3):
OsR498G1119771200.01, OsR498G1119779800.01, OsR498G1221155800.01

Chaperone component ClpD (2):
OsR498G0408502100.01 OsR498G0203973700.01

Adaptor component ClpS (1):
OsR498G0816144000.01

Adaptor component ClpF (1):
OsR498G0815291700.01

MapMan bin: Protein homeostasis > proteolysis > serine-type peptidase activities > chloroplast Clp-type protease complex
Identifier: 19.4.2.9
Parent bin: Protein homeostasis > proteolysis > serine-type peptidase activities
Child terms with annotated genes: Protein homeostasis > proteolysis > serine-type peptidase activities > chloroplast Clp-type protease complex > proteolytic core component ClpP1/3-6 (5); Protein homeostasis > proteolysis > serine-type peptidase activities > chloroplast Clp-type protease complex > non-proteolytic core component ClpR (2); Protein homeostasis > proteolysis > serine-type peptidase activities > chloroplast Clp-type protease complex > plant-specific stabilizing component ClpT (1); Protein homeostasis > proteolysis > serine-type peptidase activities > chloroplast Clp-type protease complex > chaperone component ClpC (3); Protein homeostasis > proteolysis > serine-type peptidase activities > chloroplast Clp-type protease complex > chaperone component ClpD (2); Protein homeostasis > proteolysis > serine-type peptidase activities > chloroplast Clp-type protease complex > adaptor component ClpS (1); Protein homeostasis > proteolysis > serine-type peptidase activities > chloroplast Clp-type protease complex > adaptor component ClpF (1)
